Type III secretion system in Pelodictyon luteolum DSM 273

Genome GCF_000012485.1 (Chlorobiota); 1 of 37 orthologous groups present.

- YopM, Type III secretion system effector YopM, contains leucine-rich repeats (COG4886): PLUT_RS06570 (WP_011357999.1, 400 aa)
Not found in this genome: FlgN (COG3418), MltE (COG0741), LcrH (COG6021), LcrQ (COG6030), SctA (COG6009), SctB (COG6010), SctD (COG6011), SctE (COG5613), SctF (COG6012), SctG (COG3126), SctI (COG6013), SctJ (COG4669), SctK (COG6014), SctL (COG1317), SctN (COG1157), SctO (COG6015), SctP (COG6016), SctQ (COG1886), SctR (COG4790), SctS (COG4794), SctT (COG4791), SctU (COG4792), SctV (COG4789), SctW (COG6017), SycN (COG6023), TyeA (COG6024), YlqH (COG2257), YopE (COG6025), YopH (COG5599), YopP (COG6026), YopR (COG6028), YopT (COG6029), YscB (COG6020), YscE (COG6019), YscG (COG6018), YscX (COG6022)
